Regulon: Sevir.2G378700 targets
Species: Setaria viridis
Database: PlantRegMap
Method: promoter motif matches that lie in conserved elements or pass the FunTFBS conservation filter

Targets with a functional binding site (FunTFBS) (12):
Sevir.1G316500, Sevir.2G167600, Sevir.3G082000, Sevir.4G167900, Sevir.5G187200, Sevir.5G316400, Sevir.6G044200, Sevir.6G093700, Sevir.6G183300, Sevir.7G106600, Sevir.8G062000, Sevir.9G148000

Targets with a motif in a conserved element (64):
Sevir.1G016300, Sevir.1G047200, Sevir.1G091700, Sevir.1G201900, Sevir.1G285300, Sevir.1G315700, Sevir.1G355200, Sevir.2G011000, Sevir.2G205400, Sevir.2G288300, Sevir.2G295000, Sevir.3G018400, Sevir.3G019900, Sevir.3G026000, Sevir.3G045200, Sevir.3G045300, Sevir.3G153200, Sevir.3G223900, Sevir.3G333400, Sevir.3G333500, Sevir.3G379100, Sevir.3G388900, Sevir.3G402900, Sevir.4G061200, Sevir.4G289200,
Sevir.4G297500, Sevir.5G072300, Sevir.5G076400, Sevir.5G185300, Sevir.5G231000, Sevir.5G284800, Sevir.5G288800, Sevir.5G325300, Sevir.5G360200, Sevir.5G362500, Sevir.5G382700, Sevir.5G415200, Sevir.6G100900, Sevir.6G177100, Sevir.6G198100, Sevir.7G164900, Sevir.7G214100, Sevir.8G032700, Sevir.8G077900, Sevir.8G080400, Sevir.8G151200, Sevir.8G180800, Sevir.9G098700, Sevir.9G101100, Sevir.9G103200,
Sevir.9G112200, Sevir.9G122600, Sevir.9G216000, Sevir.9G286000, Sevir.9G367600, Sevir.9G401100, Sevir.9G402800, Sevir.9G428200, Sevir.9G440900, Sevir.9G448400, Sevir.9G452500, Sevir.9G485100, Sevir.9G537600, Sevir.9G559500
